Pathway: RNA polymerase - Rosa chinensis (China rose)
KEGG pathway rcn03020
Organism: Rosa chinensis (China rose) (Eukaryotes > Plants > Eudicots > Rose family)
Genes are placed on KEGG's reference pathway by orthology. The organism may not use every step.
Class: Genetic Information Processing > Transcription

[Genes]
  112202464: DNA-directed RNA polymerase II subunit RPB2 [K03010; EC 2.7.7.6]
  112188237: LOW QUALITY PROTEIN: DNA-directed RNA polymerase II subunit RPB1 [K03006; EC 2.7.7.6]
  112190582: DNA-directed RNA polymerase II subunit RPB1 isoform X2 [K03006; EC 2.7.7.6]
  112172320: DNA-directed RNA polymerases II, IV and V subunit 3 [K03011]
  112169207: DNA-directed RNA polymerases II, IV and V subunit 11 [K03008]
  112164671: DNA-directed RNA polymerases IV and V subunit 4 [K03012]
  112172348: DNA-directed RNA polymerase II subunit 4 [K03012]
  112176320: DNA-directed RNA polymerase II subunit 4 isoform X1 [K03012]
  112186506: DNA-directed RNA polymerase II subunit 4 [K03012]
  112173031: DNA-directed RNA polymerase II subunit RPB7-like [K03015]
  112189190: DNA-directed RNA polymerase II subunit RPB7 [K03015]
  112198503: DNA-directed RNA polymerases II, IV and V subunit 9A [K03017]
  112192918: DNA-directed RNA polymerase III subunit 2 isoform X1 [K03021; EC 2.7.7.6]
  112165970: DNA-directed RNA polymerase III subunit 1 isoform X1 [K03018; EC 2.7.7.6]
  112195331: DNA-directed RNA polymerase III subunit 1 [K03018; EC 2.7.7.6]
  112181621: DNA-directed RNA polymerases I and III subunit RPAC2 [K03020]
  112185629: DNA-directed RNA polymerases I and III subunit RPAC2 [K03020]
  112165936: DNA-directed RNA polymerases I and III subunit rpac1 [K03027]
  112169355: DNA-directed RNA polymerase III subunit RPC3 isoform X1 [K03023]
  112172906: DNA-directed RNA polymerase III subunit RPC3 [K03023]
  112178957: DNA-directed RNA polymerase III subunit rpc4 [K03026]
  112186737: DNA-directed RNA polymerase III subunit RPC4 [K03026]
  112194494: uncharacterized protein LOC112194494 [K03026]
  112188010: DNA-directed RNA polymerase III subunit RPC5 [K14721]
  112172213: DNA-directed RNA polymerase III subunit rpc6 isoform X2 [K03025]
  112172376: DNA-directed RNA polymerase III subunit rpc6 isoform X2 [K03025]
  112188097: DNA-directed RNA polymerase III subunit rpc6 [K03025]
  112174476: glutamic acid-rich protein [K03024]
  112201452: DNA-directed RNA polymerase III subunit RPC8 [K03022]
  112182088: DNA-directed RNA polymerase III subunit RPC10 isoform X2 [K03019]
  112173721: DNA-directed RNA polymerase I subunit 2 isoform X1 [K03002; EC 2.7.7.6]
  112191595: DNA-directed RNA polymerase I subunit 1 [K02999; EC 2.7.7.6]
  112188774: DNA-directed RNA polymerase I subunit RPA12 [K03000]
  112183444: DNA-directed RNA polymerase I subunit rpa49 [K03005]
  112185159: DNA-directed RNA polymerase I subunit rpa49 [K03005]
  112166284: DNA-directed RNA polymerases II and IV subunit 5A [K03013]
  112166293: DNA-directed RNA polymerases II and IV subunit 5A [K03013]
  112166336: DNA-directed RNA polymerases II and IV subunit 5A [K03013]
  112180386: DNA-directed RNA polymerases II and IV subunit 5A [K03013]
  112181735: DNA-directed RNA polymerase V subunit 5C isoform X1 [K03013]
  112186110: DNA-directed RNA polymerase V subunit 5C [K03013]
  112191023: DNA-directed RNA polymerase V subunit 5A [K03013]
  112192120: DNA-directed RNA polymerases II and IV subunit 5A [K03013]
  112197474: DNA-directed RNA polymerases II and IV subunit 5A [K03013]
  112174274: DNA-directed RNA polymerases II, IV and V subunit 6A [K03014]
  112166185: DNA-directed RNA polymerases II and V subunit 8A [K03016]
  112174403: DNA-directed RNA polymerases II and V subunit 8A [K03016]
  112182612: DNA-directed RNA polymerases II and V subunit 8A [K03016]
  112187804: DNA-directed RNA polymerases II, IV and V subunit 8B [K03016]
  112179485: DNA-directed RNA polymerases II, IV and V subunit 12 [K03009]
  112166253: DNA-directed RNA polymerases I, II, and III subunit RPABC5 [K03007]
  112198264: DNA-directed RNA polymerase subunit 10-like protein [K03007]
  112180849: DNA-directed RNA polymerase IV subunit 1 isoform X1 [K16250; EC 2.7.7.6]
  112191976: DNA-directed RNA polymerase V subunit 1 [K16251; EC 2.7.7.6]
  112186376: DNA-directed RNA polymerases IV and V subunit 2 [K16252; EC 2.7.7.6]
  112196071: DNA-directed RNA polymerase V subunit 7 [K16253]
  112196615: DNA-directed RNA polymerase V subunit 7 isoform X2 [K16253]
  112196730: DNA-directed RNA polymerase V subunit 7 [K16253]
  112197833: DNA-directed RNA polymerase subunit 7-like protein [K16253]
